IMP biosynthesis via de novo pathway in Clostridium sulfidigenes

Class: Purine metabolism. Proteins placed by automatic annotation (unreviewed entries).

Sub-pathway: IMP from 5-formamido-1-(5-phospho-D-ribosyl)imidazole-4-carboxamide
Step 1 of 1: IMP cyclohydrolase (EC 3.5.4.10); phosphoribosylaminoimidazolecarboxamide formyltransferase (EC 2.1.2.3). Genes: purH (IO99_10350, A0A084JBD9)
  IMP + H2O = 5-formamido-1-(5-phospho-D-ribosyl)imidazole-4-carboxamide [RHEA:18445]
  (6R)-10-formyltetrahydrofolate + 5-amino-1-(5-phospho-beta-D-ribosyl)imidazole-4-carboxamide = 5-formamido-1-(5-phospho-D-ribosyl)imidazole-4-carboxamide + (6S)-5,6,7,8-tetrahydrofolate [RHEA:22192]

Sub-pathway: N(1)-(5-phospho-D-ribosyl)glycinamide from 5-phospho-alpha-D-ribose 1-diphosphate
Step 1 of 2: amidophosphoribosyltransferase (EC 2.4.2.14). Genes: purF (IO99_10335, A0A084JBD6)
  5-phospho-beta-D-ribosylamine + L-glutamate + diphosphate = 5-phospho-alpha-D-ribose 1-diphosphate + L-glutamine + H2O [RHEA:14905]
Step 2 of 2: phosphoribosylamine--glycine ligase (EC 6.3.4.13). Genes: purD (IO99_10355, A0A084JBE0)
  5-phospho-beta-D-ribosylamine + glycine + ATP = N(1)-(5-phospho-beta-D-ribosyl)glycinamide + ADP + phosphate + H(+) [RHEA:17453]

Sub-pathway: N(2)-formyl-N(1)-(5-phospho-D-ribosyl)glycinamide from N(1)-(5-phospho-D-ribosyl)glycinamide (10-formyl THF route)
Step 1 of 1: phosphoribosylglycinamide formyltransferase 1 (EC 2.1.2.2). Genes: purN (IO99_10345, A0A084JBD8)
  N(1)-(5-phospho-beta-D-ribosyl)glycinamide + (6R)-10-formyltetrahydrofolate = N(2)-formyl-N(1)-(5-phospho-beta-D-ribosyl)glycinamide + (6S)-5,6,7,8-tetrahydrofolate + H(+) [RHEA:15053]

Sub-pathway: 5-amino-1-(5-phospho-D-ribosyl)imidazole from N(2)-formyl-N(1)-(5-phospho-D-ribosyl)glycinamide
Step 2 of 2: phosphoribosylformylglycinamidine cyclo-ligase (EC 6.3.3.1). Genes: purM (IO99_10340, A0A084JBD7)
  2-formamido-N(1)-(5-O-phospho-beta-D-ribosyl)acetamidine + ATP = 5-amino-1-(5-phospho-beta-D-ribosyl)imidazole + ADP + phosphate + H(+) [RHEA:23032]

Sub-pathway: 5-amino-1-(5-phospho-D-ribosyl)imidazole-4-carboxylate from 5-amino-1-(5-phospho-D-ribosyl)imidazole (N5-CAIR route)
Step 2 of 2: 5-(carboxyamino)imidazole ribonucleotide mutase (EC 5.4.99.18). Genes: purE (IO99_10325, A0A084JBD4)
  5-carboxyamino-1-(5-phospho-D-ribosyl)imidazole + H(+) = 5-amino-1-(5-phospho-D-ribosyl)imidazole-4-carboxylate [RHEA:13193]

Sub-pathway: 5-amino-1-(5-phospho-D-ribosyl)imidazole-4-carboxamide from 5-amino-1-(5-phospho-D-ribosyl)imidazole-4-carboxylate
Step 1 of 2: phosphoribosylaminoimidazolesuccinocarboxamide synthase (EC 6.3.2.6). Genes: purC (IO99_10330, A0A084JBD5)
  5-amino-1-(5-phospho-D-ribosyl)imidazole-4-carboxylate + L-aspartate + ATP = (2S)-2-[5-amino-1-(5-phospho-beta-D-ribosyl)imidazole-4-carboxamido]succinate + ADP + phosphate + 2 H(+) [RHEA:22628]
Step 2 of 2: adenylosuccinate lyase (EC 4.3.2.2). Genes: IO99_18335 (A0A084J789)
  N(6)-(1,2-dicarboxyethyl)-AMP = fumarate + AMP [RHEA:16853]
  (2S)-2-[5-amino-1-(5-phospho-beta-D-ribosyl)imidazole-4-carboxamido]succinate = 5-amino-1-(5-phospho-beta-D-ribosyl)imidazole-4-carboxamide + fumarate [RHEA:23920]
